Carbohydrate-active enzymes of one genome, by CAZy family (locus or protein name [GenBank protein]).
Glycoside Hydrolases (GH) in 24 proteins; GlycosylTransferases (GT) in 23 proteins; Polysaccharide Lyases (PL) in 1 proteins; Carbohydrate Esterases (CE) in 1 proteins; Carbohydrate-Binding Modules (CBM) in 1 proteins

GH1 (2): LKI_08130 [ADG41165.1]; LKI_03735 [ADG40289.1]
GH2 (1): LKI_00730 [ADG39689.1]
GH13 (6): LKI_07170 [ADG40973.1]; LKI_08370 [ADG41213.1]; LKI_00785 [ADG39700.1]; LKI_01355 [ADG39814.1]; LKI_01365 [ADG39816.1]; LKI_10000 [ADG41539.1]
GH25 (2): LKI_01710 [ADG39885.1]; LKI_06990 [ADG40937.1]
GH31 (1): LKI_06170 [ADG40774.1]
GH32 (3): LKI_10506 [ADG39480.1]; LKI_09030 [ADG41345.1]; LKI_05955 [ADG40731.1]
GH43 (1): LKI_03240 [ADG40190.1]
GH65 (1): LKI_04625 [ADG40467.1]
GH70 (2): LKI_08575 [ADG41254.1]; LKI_09980 [ADG41535.1]
GH73 (2): LKI_05035 [ADG40548.1]; LKI_02645 [ADG40072.1]
GHnc (3): LKI_01745 [ADG39892.1]; LKI_09725 [ADG41484.1]; LKI_06390 [ADG40818.1]
GT2 (9): LKI_07295 [ADG40998.1]; LKI_07870 [ADG41113.1]; LKI_07880 [ADG41115.1]; LKI_08580 [ADG41255.1]; LKI_08935 [ADG41326.1]; LKI_08945 [ADG41328.1]; LKI_07305 (fragment) [ADG41000.1]; LKI_08615 [ADG41262.1]; LKI_08635 [ADG41266.1]
GT4 (5): LKI_05600 [ADG40661.1]; LKI_05605 [ADG40662.1]; LKI_07900 [ADG41119.1]; LKI_08595 [ADG41258.1]; LKI_06420 [ADG40824.1]
GT8 (1): LKI_00690 [ADG39681.1]
GT28 (1): LKI_02365 (MurG) [ADG40016.1]
GT51 (2): LKI_01280 [ADG39799.1]; LKI_01665 [ADG39876.1]
GT111 (1): LKI_08925 [ADG41324.1]
GT113 (2): LKI_05415 [ADG40624.1]; LKI_07905 [ADG41120.1]
GT119 (2): LKI_02580 [ADG40059.1]; LKI_04725 [ADG40487.1]
PL1 (1): LKI_06180 [ADG40776.1]
CE9 (1): LKI_07580 [ADG41055.1]
CBM50+CBM50 (1): LKI_04850 [ADG40511.1]

Name of this entry: Leuconostoc kimchii IMSNU 11154.